Lysine degradation - Acinetobacter venetianus
KEGG pathway avz00310
Organism: Acinetobacter venetianus (Prokaryotes > Bacteria > other Gammaproteobacteria > Acinetobacter)
Genes are placed on KEGG's reference pathway by orthology. The organism may not use every step.
Only part of this genome's gene assignments is listed here.
Class: Metabolism > Amino acid metabolism

Reactions:
5-Oxopentanoate <=> Glutarate. 5-Oxopentanoate + NAD+ + H2O <=> Glutarate + NADH + H+ (R02401, EC 1.2.1.20). Catalysed by succinate-semialdehyde dehydrogenase / glutarate-semialdehyde dehydrogenase: HWI77_00900, HWI77_04555.
Crotonoyl-CoA => (S)-3-Hydroxybutanoyl-CoA. (S)-3-Hydroxybutanoyl-CoA <=> Crotonoyl-CoA + H2O (R03026, EC 4.2.1.17). Catalysed by 3-hydroxyacyl-CoA dehydrogenase / enoyl-CoA hydratase / 3-hydroxybutyryl-CoA epimerase: HWI77_03150; 3-hydroxyacyl-CoA dehydrogenase / enoyl-CoA hydratase / 3-hydroxybutyryl-CoA epimerase / enoyl-CoA isomerase: fadB (HWI77_15405).
(S)-3-Hydroxybutanoyl-CoA <=> Acetoacetyl-CoA. (S)-3-Hydroxybutanoyl-CoA + NAD+ <=> Acetoacetyl-CoA + NADH + H+ (R01975, EC 1.1.1.35). Catalysed by 3-hydroxyacyl-CoA dehydrogenase / enoyl-CoA hydratase / 3-hydroxybutyryl-CoA epimerase: HWI77_03150; 3-hydroxyacyl-CoA dehydrogenase / enoyl-CoA hydratase / 3-hydroxybutyryl-CoA epimerase / enoyl-CoA isomerase: fadB.
Acetoacetyl-CoA => Acetyl-CoA. 2 Acetyl-CoA <=> CoA + Acetoacetyl-CoA (R00238, EC 2.3.1.9). Catalysed by acetyl-CoA C-acetyltransferase: HWI77_03155, HWI77_03215, HWI77_06475, HWI77_08095.
[Dihydrolipoyllysine-residue succinyltransferase] S-glutaryldihydrolipoyllysine => Glutaryl-CoA. Glutaryl-CoA + Enzyme N6-(dihydrolipoyl)lysine <=> CoA + [Dihydrolipoyllysine-residue succinyltransferase] S-glutaryldihydrolipoyllysine (R02571, EC 2.3.1.61). Catalysed by 2-oxoglutarate dehydrogenase E2 component (dihydrolipoamide succinyltransferase): odhB (HWI77_04015).
Enzyme N6-(dihydrolipoyl)lysine => Enzyme N6-(lipoyl)lysine. Enzyme N6-(dihydrolipoyl)lysine + NAD+ <=> Enzyme N6-(lipoyl)lysine + NADH + H+ (R07618, EC 1.8.1.4). Catalysed by dihydrolipoyl dehydrogenase: lpdA (HWI77_04020), lpdA (HWI77_10690).
4-Trimethylammoniobutanal => 4-Trimethylammoniobutanoate. 4-Trimethylammoniobutanal + NAD+ + H2O <=> 4-Trimethylammoniobutanoate + NADH + H+ (R03283, EC 1.2.1.3). Catalysed by aldehyde dehydrogenase (NAD+): HWI77_11250.
